# Quorum sensing - Pectobacterium peruviense
KEGG pathway ppeu02024
Organism: Pectobacterium peruviense (Prokaryotes > Bacteria > Enterobacteria > Pectobacterium)
The steps and any description are KEGG's general ones. This genome's genes are matched to them by orthology.
Class: Cellular Processes > Cellular community - prokaryotes

Quorum sensing (QS) is a regulatory system that allows bacteria to share information about cell density and adjust gene expression accordingly. All QS bacteria produce and release chemical signal molecules called autoinducers (AIs) that increase in concentration as a function of cell density. The most commonly studied AIs belong to one of the following three categories: acylated homoserine lactones, also referred to as AI-1, used by Gram-negative bacteria; peptide signals, used by Gram-positive bacteria; and AI-2, used by both Gram-negative and Gram-positive bacteria. QS can be divided into at least 4 steps: production of AIs by the bacterial cell; release of AIs, either actively or passively, into the surrounding environment; recognition of AIs by specific receptors; and leading to changes in gene regulation once they exceed a threshold concentration. The processes controlled by QS include virulence, competence, conjugation, antibiotic production, motility, sporulation, and biofilm formation.

Interactions and regulation (reference wiring, genes placed by orthology)
* Key: -> activation, -| inhibition, => induced expression, =| repressed expression, --- binding, -+- dissociation, ..> indirect effect, -/- lost interaction, ... state change.
* qseC -> qseB; kdpE; glrR (phosphorylation)
* glrR =| DUT67_14480 [fusK]; DUT67_14475 [fusR] (indirect effect)
* qseB => flhD; flhC
* qseB =| DUT67_14480 [fusK]; DUT67_14475 [fusR]
* DUT67_06175 [glrK] -> glrR (phosphorylation)
* luxS is linked to R-THMF (relation type not given)
* DUT67_14480 [fusK] -> DUT67_14475 [fusR] (phosphorylation)
* DUT67_21470 [expI] is linked to DUT67_14140 [expR]/DUT67_21465 [expR] via N-(3-Oxohexanoyl)-L-homoserine lactone/N-(3-Oxooctanoyl)homoserine lactone
* DUT67_14140 [expR]/DUT67_21465 [expR] => DUT67_21470 [expI]; DUT67_14140 [expR]/DUT67_21465 [expR]; pelC group (pelC, pelB, pelA, DUT67_06960 [pel], DUT67_10240 [pel])
* DUT67_14140 [expR]/DUT67_21465 [expR] =| DUT67_14140 [expR]/DUT67_21465 [expR]
* crp => zur

Genes
* luxS (DUT67_05325): (GenBank) S-ribosylhomocysteine lyase [K07173; EC 4.4.1.21]
* hfq (DUT67_02820): (GenBank) RNA chaperone Hfq [K03666]
* DUT67_11020: anthranilate synthase component 1 [K01657; EC 4.1.3.27]
* DUT67_11025: gamma-glutamyl-gamma-aminobutyrate hydrolase family protein [K01658; EC 4.1.3.27]
* DUT67_05635: 3-deoxy-7-phosphoheptulonate synthase [K01626; EC 2.5.1.54]
* DUT67_08780: 3-deoxy-7-phosphoheptulonate synthase [K01626; EC 2.5.1.54]
* aroG (DUT67_15275): (GenBank) 3-deoxy-7-phosphoheptulonate synthase AroG [K01626; EC 2.5.1.54]
* qseC (DUT67_21980): (GenBank) quorum sensing histidine kinase QseC [K07645; EC 2.7.13.3]
* qseB (DUT67_21975): (GenBank) quorum sensing response regulator transcription factor QseB [K07666]
* DUT67_06175: HAMP domain-containing sensor histidine kinase [K07711; EC 2.7.13.3]
* glrR (DUT67_06185): (GenBank) two-component system response regulator GlrR [K07715]
* flhD (DUT67_07965): (GenBank) flagellar transcriptional regulator FlhD [K02403]
* flhC (DUT67_07970): (GenBank) flagellar transcriptional regulator FlhC [K02402]
* kdpE (DUT67_15520): (GenBank) two-component system response regulator KdpE [K07667]
* DUT67_14480: MASE1 domain-containing protein [K20263; EC 2.7.13.3]
* DUT67_14475: response regulator transcription factor [K20264]
* DUT67_19350: hypothetical protein [K20268]
* DUT67_09830: ABC transporter substrate-binding protein [K02055]
* DUT67_01110: ABC transporter permease subunit [K02053]
* DUT67_09840: ABC transporter permease [K02053]
* DUT67_01105: sugar ABC transporter permease [K02054]
* DUT67_09835: ABC transporter permease [K02054]
* DUT67_09810: ABC transporter ATP-binding protein [K02052]
* DUT67_00515: branched-chain amino acid ABC transporter substrate-binding protein [K01999]
* livH (DUT67_00520): (GenBank) high-affinity branched-chain amino acid ABC transporter permease LivH [K01997]
* DUT67_00525: high-affinity branched-chain amino acid ABC transporter permease LivM [K01998]
* livG (DUT67_00530): (GenBank) high-affinity branched-chain amino acid ABC transporter ATP-binding protein LivG [K01995]
* livF (DUT67_00535): (GenBank) high-affinity branched-chain amino acid ABC transporter ATP-binding protein LivF [K01996]
* DUT67_21470: acyl-homoserine-lactone synthase [K22956; EC 2.3.1.184]
* DUT67_14140: LuxR family transcriptional regulator [K19734]
* DUT67_21465: LuxR family transcriptional regulator [K19734]
* pelC (DUT67_02095): (GenBank) pectate lyase PelC [K01728; EC 4.2.2.2]
* pelB (DUT67_02100): (GenBank) pectate lyase PelB [K01728; EC 4.2.2.2]
* pelA (DUT67_02105): (GenBank) pectate lyase PelA [K01728; EC 4.2.2.2]
* DUT67_06960: polysaccharide lyase family 1 protein [K01728; EC 4.2.2.2]
* DUT67_10240: pectate lyase [K01728; EC 4.2.2.2]
* DUT67_03340: long-chain fatty acid--CoA ligase [K01897; EC 6.2.1.3]
* fadD (DUT67_11405): (GenBank) long-chain-fatty-acid--CoA ligase FadD [K01897; EC 6.2.1.3]
* crp (DUT67_02125): (GenBank) cAMP-activated global transcriptional regulator CRP [K10914]
* zur (DUT67_19220): (GenBank) zinc uptake transcriptional repressor Zur [K09823]
* ribA (DUT67_09245): (GenBank) GTP cyclohydrolase II [K01497; EC 3.5.4.25]
* ribD (DUT67_16640): (GenBank) bifunctional diaminohydroxyphosphoribosylaminopyrimidine deaminase/5-amino-6-(5-phosphoribosylamino)uracil reductase RibD [K11752; EC 3.5.4.26, 1.1.1.193]
* DUT67_03170: DMT family transporter [K09936]
* DUT67_10445: DMT family transporter [K09936]
* DUT67_20225: DMT family transporter [K09936]
* DUT67_09240: ABC transporter substrate-binding protein [K15580]
* DUT67_09520: peptide ABC transporter substrate-binding protein [K15580]
* oppA (DUT67_11150): (GenBank) oligopeptide ABC transporter substrate-binding protein OppA [K15580]
* oppA (DUT67_11155): (GenBank) oligopeptide ABC transporter substrate-binding protein OppA [K15580]
* oppB (DUT67_11145): (GenBank) oligopeptide ABC transporter permease OppB [K15581]
* oppC (DUT67_11140): (GenBank) oligopeptide ABC transporter permease OppC [K15582]
* DUT67_11135: ABC transporter ATP-binding protein [K15583]
* oppF (DUT67_11130): (GenBank) murein tripeptide/oligopeptide ABC transporter ATP binding protein OppF [K10823]
* DUT67_00070: ABC transporter substrate-binding protein [K02035]
* DUT67_02060: ABC transporter substrate-binding protein [K02035]
* DUT67_14220: ABC transporter substrate-binding protein [K02035]
* DUT67_17170: ABC transporter substrate-binding protein [K02035]
* DUT67_19670: ABC transporter substrate-binding protein [K02035]
* DUT67_21600: TIGR04028 family ABC transporter substrate-binding protein [K02035]
* DUT67_00090: ABC transporter permease [K02033]
* DUT67_02065: ABC transporter permease [K02033]
* DUT67_14225: ABC transporter permease subunit [K02033]
* DUT67_17175: ABC transporter permease [K02033]
* DUT67_19675: ABC transporter permease [K02033]
* DUT67_21605: ABC transporter permease [K02033]
* DUT67_00095: ABC transporter permease [K02034]
* DUT67_02070: ABC transporter permease [K02034]
* DUT67_17180: ABC transporter permease [K02034]
* DUT67_19680: ABC transporter permease [K02034]
* DUT67_21610: ABC transporter permease [K02034]
* DUT67_00100: ABC transporter ATP-binding protein [K02031]
* DUT67_02075: ABC transporter ATP-binding protein [K02031]
* DUT67_14205: ABC transporter ATP-binding protein [K02031]
* DUT67_17185: ABC transporter ATP-binding protein [K02031]
* DUT67_19685: ABC transporter ATP-binding protein [K02031]
* DUT67_21615: ABC transporter ATP-binding protein [K02031]
* DUT67_02080: ABC transporter ATP-binding protein [K02032]
* DUT67_14210: dipeptide/oligopeptide/nickel ABC transporter ATP-binding protein [K02032]
* DUT67_11335: tagatose-bisphosphate aldolase [K01635; EC 4.1.2.40]
* yidC (DUT67_22240): (GenBank) membrane protein insertase YidC [K03217]
* secE (DUT67_20890): (GenBank) preprotein translocase subunit SecE [K03073]
* secG (DUT67_18920): (GenBank) preprotein translocase subunit SecG [K03075]
* secY (DUT67_02385): (GenBank) preprotein translocase subunit SecY [K03076]
* yajC (DUT67_16665): (GenBank) preprotein translocase subunit YajC [K03210]
* secA (DUT67_03455): (GenBank) preprotein translocase subunit SecA [K03070; EC 7.4.2.8]
* ftsY (DUT67_00490): (GenBank) signal recognition particle-docking protein FtsY [K03110]
* secB (DUT67_21150): (GenBank) protein-export chaperone SecB [K03071]
* ffh (DUT67_05340): (GenBank) signal recognition particle protein [K03106; EC 3.6.5.4]
